One subsystem of Gallimonas_merdigallinarum_corn_gapFilled_adapted (ParkinsonLab/Chicken_microbiome), a genome-scale metabolic model of Candidatus Gallimonas merdigallinarum: 5 reactions and 1 gene.

reaction | equation | compartment | EC | gene rule | PMID
alpha-D-Glucose 1-phosphate 1,6-phosphomutase | Glucose-1-phosphate <-> D-glucose-6-phosphate | cytosol | 5.4.2.2, 2.7.5.1 | k141_1047_3522_1918 | -
D-Ribose 1,5-phosphomutase | Ribose 1-phosphate <-> ribose-5-phosphate | cytosol | 5.4.2.2, 2.7.5.1 | k141_1047_3522_1918 | -
alpha-D-Hexose 1-phosphate 1,6-phosphomutase | alpha-D-Hexose 1-phosphate <-> alpha-D-Hexose 6-phosphate | cytosol | 5.4.2.2, 2.7.5.1 | k141_1047_3522_1918 | -
alpha-D-glucose 1,6-phosphomutase | Glucose-1-phosphate <-> beta-D-Glucose 6-phosphate | cytosol | 5.4.2.2, 2.7.5.1 | k141_1047_3522_1918 | -
D-Ribose 1,5-phosphomutase | Ribose 1-phosphate <-> alpha-D-Ribose 5-phosphate | cytosol | 5.4.2.2, 2.7.5.1 | k141_1047_3522_1918 | -

Subsystem: dTDP-L-rhamnose biosynthesis